Organism: Rhizoctonia solani 123E. Proteins placed by automatic annotation (unreviewed entries).

Member: galactokinase (EC 2.7.1.6). Genes: V565_014740 (A0A074SAJ6)
  alpha-D-galactose + ATP = alpha-D-galactose 1-phosphate + ADP + H(+) [RHEA:13553]
Member: UDP-glucose--hexose-1-phosphate uridylyltransferase (EC 2.7.7.12). Genes: V565_054120 (A0A074S2W5)
  alpha-D-galactose 1-phosphate + UDP-alpha-D-glucose = alpha-D-glucose 1-phosphate + UDP-alpha-D-galactose [RHEA:13989]

Pathway: galactose metabolism (carbohydrate metabolism) in Rhizoctonia solani 123E.
